Integrated stress response (ISR) signaling pathway - Esox lucius (northern pike)
KEGG pathway els04156
Organism: Esox lucius (northern pike) (Eukaryotes > Animals > Fishes > other Teleostei)
The steps and any description are KEGG's general ones. This genome's genes are matched to them by orthology.
Class: Cellular Processes > Cell growth and death

## Genes
* eif2s1b (105017697): eukaryotic translation initiation factor 2 subunit 1 [K03237]
* eif2s1a (105026061): eukaryotic translation initiation factor 2 subunit 1 [K03237]
* eif2s2 (105031372): eukaryotic translation initiation factor 2 subunit 2 [K03238]
* 105007639: translation initiation factor eIF-2B subunit alpha isoform X1 [K03239]
* eif2b1 (105026093): translation initiation factor eIF-2B subunit alpha [K03239]
* eif2b5 (105023052): translation initiation factor eIF-2B subunit epsilon [K03240]
* eif2b3 (105022689): translation initiation factor eIF-2B subunit gamma [K03241]
* eif2s3 (105021988): translation initiation factor 2 subunit 3 [K03242]
* eif2b4 (105028624): translation initiation factor eIF-2B subunit delta isoform X1 [K03680]
* eif2b2 (105005943): translation initiation factor eIF-2B subunit beta [K03754]
* hspa9 (105027269): stress-70 protein, mitochondrial [K04043]
* hspd1 (105016278): 60 kDa heat shock protein, mitochondrial [K04077; EC 5.6.1.7]
* hsp90ab1 (105015313): heat shock protein HSP 90-beta [K04079]
* hsp90aa1.1 (105030680): heat shock protein HSP 90-alpha 1 [K04079]
* hsp90aa1.2 (105030681): heat shock protein HSP 90-alpha [K04079]
* atf4a (105008440): cyclic AMP-dependent transcription factor ATF-4 [K04374]
* atf4b (105029665): cyclic AMP-dependent transcription factor ATF-4 [K04374]
* ddit3 (105028306): DNA damage-inducible transcript 3 protein [K04452]
* hdr (105014382): tumor necrosis factor receptor superfamily member 10B isoform X1 [K04722]
* tnfrsfa (105015154): tumor necrosis factor receptor superfamily member 10B isoform X1 [K04722]
* ppp1caa (105012949): serine/threonine-protein phosphatase alpha-2 isoform [K06269; EC 3.1.3.16]
* ppp1cc (105014191): serine/threonine-protein phosphatase PP1-gamma catalytic subunit [K06269; EC 3.1.3.16]
* 105020693: serine/threonine-protein phosphatase PP1-beta catalytic subunit isoform X1 [K06269; EC 3.1.3.16]
* ppp1cab (105024386): serine/threonine-protein phosphatase alpha-2 isoform isoform X1 [K06269; EC 3.1.3.16]
* ppp1cb (105024808): serine/threonine-protein phosphatase PP1-beta catalytic subunit [K06269; EC 3.1.3.16]
* mtor (105013925): serine/threonine-protein kinase mTOR isoform X1 [K07203; EC 2.7.11.1]
* rptor (105021612): regulatory-associated protein of mTOR isoform X1 [K07204]
* 105015686: glutathione-specific gamma-glutamylcyclotransferase [K07232; EC 4.3.2.7]
* chac1 (105024349): glutathione-specific gamma-glutamylcyclotransferase [K07232; EC 4.3.2.7]
* chac2 (105026291): glutathione-specific gamma-glutamylcyclotransferase 2 [K07232; EC 4.3.2.7]
* mlst8 (105031210): target of rapamycin complex subunit LST8 [K08266]
* ddit4 (105009082): DNA damage-inducible transcript 4 protein [K08270]
* 105021424: DNA damage-inducible transcript 4 protein-like [K08270]
* 105008592: gamma-aminobutyric acid receptor-associated protein [K08341]
* 105019048: gamma-aminobutyric acid receptor-associated protein-like 1 [K08341]
* 105019088: gamma-aminobutyric acid receptor-associated protein-like 1 [K08341]
* gabarap (105020670): gamma-aminobutyric acid receptor-associated protein [K08341]
* gabarapl2 (105029592): gamma-aminobutyric acid receptor-associated protein-like 2 isoform X1 [K08341]
* lonp1 (105031384): lon protease homolog, mitochondrial [K08675; EC 3.4.21.53]
* eif2ak3 (105015862): eukaryotic translation initiation factor 2-alpha kinase 3 [K08860; EC 2.7.11.1]
* atf3 (105017741): activating transcription factor 3 [K09032]
* atf5b (105026140): activating transcription factor 5 [K09044]
* hspa5 (105015002): endoplasmic reticulum chaperone BiP [K09490; EC 5.6.1.10]
* telo2 (105021267): telomere length regulation protein TEL2 homolog isoform X1 [K11137]
* akt1s1 (105012938): proline-rich AKT1 substrate 1 [K16184]
* eif2ak1 (105031427): eukaryotic translation initiation factor 2-alpha kinase 1 isoform X2 [K16194; EC 2.7.11.1]
* 105008364: interferon-induced, double-stranded RNA-activated protein kinase-like isoform X1 [K16195; EC 2.7.11.1]
* eif2ak4 (105015665): eIF-2-alpha kinase GCN2 [K16196; EC 2.7.11.1]
* ppp1r15b (105016799): protein phosphatase 1 regulatory subunit 15B [K17558]
* 105018469: uncharacterized protein LOC105018469 [K17558]
* trib3 (105017071): tribbles homolog 2 [K19518]
* 105012411: growth factor receptor-bound protein 10 isoform X1 [K20064]
* grb10b (105025917): growth factor receptor-bound protein 10 isoform X1 [K20064]
* deptor (105016530): DEP domain-containing mTOR-interacting protein [K20402]
* si:dkeyp-97e7.9 (105017380): DEP domain-containing mTOR-interacting protein-like isoform X1 [K20402]
* tti1 (105022763): TELO2-interacting protein 1 homolog isoform X1 [K20403]
* fgf21 (109615792): fibroblast growth factor 21 [K22429]
* chchd2 (105030203): coiled-coil-helix-coiled-coil-helix domain-containing protein 2 [K22758]
* chchd10 (105030825): coiled-coil-helix-coiled-coil-helix domain-containing protein 10, mitochondrial [K22759]
* oma1 (105011716): metalloendopeptidase OMA1, mitochondrial isoform X1 [K23010; EC 3.4.24.-]
